Cocaine addiction - Odocoileus virginianus (white-tailed deer)
KEGG pathway ovr05030
Organism: Odocoileus virginianus (white-tailed deer) (Eukaryotes > Animals > Mammals > Artiodactyla)
The steps and any description are KEGG's general ones. This genome's genes are matched to them by orthology.
Class: Human Diseases > Substance dependence

[Interactions and regulation (reference wiring, genes placed by orthology)]
  L-Glutamate activates GRM2/GRM3.
  GRM2/GRM3 activates GNAI1/GNAI2.
  GNAI1/GNAI2 inhibits ADCY5.
  ADCY5 activates 3',5'-Cyclic AMP.
  3',5'-Cyclic AMP activates PRKACB/PRKACA.
  Dopamine activates DRD1 and DRD2.
  DRD2 activates GNAI1/GNAI2.
  DRD1 activates GNAS/110145035 [GNAS].
  GNAS/110145035 [GNAS] activates ADCY5.
  Cocaine (USP) inhibits SLC6A3.
  PRKACB/PRKACA activates CREB1 group (CREB1, ATF2, ATF4, CREB3L1, CREB3, CREB3L4, CREB3L3, CREB3L2, CREB5, ATF6B).
  CREB1 group induces expression of PDYN and BDNF.
  GPSM1 inhibits GNAI1/GNAI2.
  RGS9 inhibits GNAI1/GNAI2.
  GRIN1 group (GRIN1, GRIN2A, GRIN2B, GRIN2C, GRIN2D, GRIN3A, GRIN3B) binds DLG4.
  CDK5R1 binds CDK5.
  CDK5 activates DLG4 and PPP1R1B by phosphorylation.
  PPP1R1B inhibits PRKACB/PRKACA.
  The complex of JUN + FOSB induces expression of GRIA2, NFKB1/RELA and CDK5.

[Genes]
  MAOB (110128202): monoamine oxidase [K00274; EC 1.4.3.4]
  MAOA (110128203): monoamine oxidase [K00274; EC 1.4.3.4]
  TH (110130982): tyrosine 3-monooxygenase [K00501; EC 1.14.16.2]
  DDC (110145554): aromatic-L-amino-acid/L-tryptophan decarboxylase [K01593; EC 4.1.1.28, 4.1.1.105]
  CDK5 (110124632): cyclin-dependent kinase 5 [K02090; EC 2.7.11.22]
  NFKB1 (110142656): nuclear factor NF-kappa-B p105 subunit [K02580]
  DRD1 (110152599): dopamine receptor D1 [K04144]
  DRD2 (110149473): dopamine receptor D2 [K04145]
  PRKACB (110135917): protein kinase A [K04345; EC 2.7.11.11]
  PRKACA (110152813): protein kinase A [K04345; EC 2.7.11.11]
  BDNF (110143608): brain-derived neurotrophic factor [K04355]
  ATF4 (110130094): cyclic AMP-dependent transcription factor ATF-4 [K04374]
  JUN (110145522): transcription factor AP-1 [K04448]
  ATF2 (110134495): cyclic AMP-dependent transcription factor ATF-2 [K04450]
  GRM2 (110126426): metabotropic glutamate receptor 2 [K04605]
  GRM3 (110143455): metabotropic glutamate receptor 3 [K04606]
  GNAI1 (110130738): guanine nucleotide-binding protein G(i) subunit alpha [K04630]
  GNAI2 (110152227): guanine nucleotide-binding protein G(i) subunit alpha [K04630]
  GNAS (110145034): guanine nucleotide-binding protein G(s) subunit alpha [K04632]
  110145035: guanine nucleotide-binding protein G(s) subunit alpha [K04632]
  RELA (110145932): transcription factor p65 [K04735]
  SLC6A3 (110136165): solute carrier family 6 (neurotransmitter transporter, dopamine) member 3 [K05036]
  GRIA2 (110127815): glutamate receptor 2 [K05198]
  GRIN1 (110134097): glutamate receptor ionotropic, NMDA 1 [K05208]
  GRIN2A (110145748): glutamate receptor ionotropic, NMDA 2A [K05209]
  GRIN2B (110121552): glutamate receptor ionotropic, NMDA 2B [K05210]
  GRIN2C (110124245): glutamate receptor ionotropic, NMDA 2C [K05211]
  GRIN2D (110134178): glutamate receptor ionotropic, NMDA 2D [K05212]
  GRIN3A (110127422): glutamate receptor ionotropic, NMDA 3A [K05213]
  GRIN3B (110135343): glutamate receptor ionotropic, NMDA 3B [K05214]
  CREB1 (110150808): cyclic AMP-responsive element-binding protein 1 [K05870]
  ADCY5 (110142129): adenylate cyclase 5 [K08045; EC 4.6.1.1]
  SLC18A2 (110135768): MFS transporter, DHA1 family, solute carrier family 18 (vesicular amine transporter), member A1/2 [K08155]
  SLC18A1 (110136944): MFS transporter, DHA1 family, solute carrier family 18 (vesicular amine transporter), member A1/2 [K08155]
  FOSB (110139938): protein FosB [K09029]
  CREB5 (110136668): cyclic AMP-responsive element-binding protein 5 [K09047]
  CREB3L1 (110122636): cyclic AMP-responsive element-binding protein 3 [K09048]
  CREB3 (110129214): cyclic AMP-responsive element-binding protein 3 [K09048]
  CREB3L4 (110135673): cyclic AMP-responsive element-binding protein 3 [K09048]
  CREB3L3 (110138342): cyclic AMP-responsive element-binding protein 3 [K09048]
  CREB3L2 (110148716): cyclic AMP-responsive element-binding protein 3 [K09048]
  ATF6B (110147757): cyclic AMP-dependent transcription factor ATF-6 beta [K09049]
  CDK5R1 (110140091): cyclin-dependent kinase 5 activator 1 [K11716]
  DLG4 (110150187): discs large protein 4 [K11828]
  RGS9 (110126181): regulator of G-protein signaling 9 [K13765]
  PPP1R1B (110139958): protein phosphatase 1 regulatory subunit 1B [K15494]
  GPSM1 (110134080): G-protein signaling modulator 1 [K15839]
  PDYN (110145849): proenkephalin B (prodynorphin) [K15840]
